Pyrimidine salvage in Deferribacteraceae bacterium V6Fe1

Genome GCA_022813675.1 (Deferribacterota); 4 of 11 orthologous groups present.

- SsnA, Cytosine deaminase (COG0402; EC 3.5.4.1): DSN97_09635 (UOD34408.1, 427 aa)
  cytosine + H2O + H(+) = uracil + NH4(+)
- Upp, Uracil phosphoribosyltransferase (COG0035; EC 2.4.2.9): DSN97_09315 (UOD34348.1, 212 aa)
  UMP + diphosphate = 5-phospho-alpha-D-ribose 1-diphosphate + uracil
- PyrR, Uracil phosphoribosyltransferase (COG2065; EC 2.4.2.9): DSN97_09865 (UOD34450.1, 177 aa)
  UMP + diphosphate = 5-phospho-alpha-D-ribose 1-diphosphate + uracil
- NrdA, Ribonucleotide reductase alpha subunit (COG0209; EC 1.17.4.1): DSN97_10045 (UOD34482.1, 769 aa)
  a 2'-deoxyribonucleoside 5'-diphosphate + [thioredoxin]-disulfide + H2O = a ribonucleoside 5'-diphosphate + [thioredoxin]-dithiol
Not found in this genome: Cdd (COG0295), Udk (COG0572), DeoA (COG0213), NrdB (COG0208), Tdk (COG1435), Udp (COG2820), URH1 (COG1957)
